Pathway: Terpenoid backbone biosynthesis - Aeropyrum camini
KEGG pathway acj00900
Organism: Aeropyrum camini (Prokaryotes > Archaea > Thermoproteota > Aeropyrum)
Projected from a reference pathway through KEGG orthologs, so not all of it need apply to this organism.
Class: Metabolism > Metabolism of terpenoids and polyketides

Terpenoids, also known as isoprenoids, are a large class of natural products consisting of isoprene (C5) units. There are two biosynthetic pathways, the mevalonate pathway and the non-mevalonate pathway or the MEP/DOXP pathway, for the terpenoid building blocks: isopentenyl diphosphate (IPP) and dimethylallyl diphosphate (DMAPP). The action of prenyltransferases then generates higher-order building blocks: geranyl diphosphate (GPP), farsenyl diphosphate (FPP), and geranylgeranyl diphosphate (GGPP), which are the precursors of monoterpenoids (C10), sesquiterpenoids (C15), and diterpenoids (C20), respectively. Condensation of these building blocks gives rise to the precursors of sterols (C30) and carotenoids (C40). The MEP/DOXP pathway is absent in higher animals and fungi, but in green plants the MEP/DOXP and mevalonate pathways co-exist in separate cellular compartments. The MEP/DOXP pathway, operating in the plastids, is responsible for the formation of essential oil monoterpenes and linalyl acetate, some sesquiterpenes, diterpenes, and carotenoids and phytol. The mevalonate pathway, operating in the cytosol, gives rise to triterpenes, sterols, and most sesquiterpenes.

## C5 isoprenoid biosynthesis, mevalonate pathway, archaea (module M00849, complete in this genome)
1. Acetyl-CoA <=> Acetoacetyl-CoA. 2 Acetyl-CoA <=> CoA + Acetoacetyl-CoA (R00238, EC 2.3.1.9). Catalysed by acetyl-CoA C-acetyltransferase: ACAM_1319, ACAM_1496, ACAM_1497, ACAM_0606.
2. Acetoacetyl-CoA + Acetyl-CoA => (S)-3-Hydroxy-3-methylglutaryl-CoA. (S)-3-Hydroxy-3-methylglutaryl-CoA + CoA <=> Acetyl-CoA + H2O + Acetoacetyl-CoA (R01978, EC 2.3.3.10). Catalysed by hydroxymethylglutaryl-CoA synthase: ACAM_1177.
3. (S)-3-Hydroxy-3-methylglutaryl-CoA => (R)-Mevalonate. (R)-Mevalonate + CoA + 2 NADP+ <=> (S)-3-Hydroxy-3-methylglutaryl-CoA + 2 NADPH + 2 H+ (R02082, EC 1.1.1.34). Catalysed by hydroxymethylglutaryl-CoA reductase (NADPH): hmgA (ACAM_1174).
4. (R)-Mevalonate => (R)-5-Phosphomevalonate. ATP + (R)-Mevalonate <=> ADP + (R)-5-Phosphomevalonate (R02245, EC 2.7.1.36). Catalysed by mevalonate kinase: mvk (ACAM_1531).
5. (R)-5-Phosphomevalonate => trans-Anhydromevalonate 5-phosphate. (R)-5-Phosphomevalonate <=> trans-Anhydromevalonate 5-phosphate + H2O (R12894, EC 4.2.1.182). Catalysed by phosphomecalonate degydratase small subunit: ACAM_1308; phosphomecalonate degydratase large subunit: ACAM_1307.
6. trans-Anhydromevalonate 5-phosphate => Isopentenyl phosphate. trans-Anhydromevalonate 5-phosphate <=> Isopentenyl phosphate + CO2 (R12895, EC 4.1.1.126). Catalysed by flavin prenyltransferase: ACAM_1033; anhydromevalonate phosphate decarboxylase: ACAM_1300.
7. From the product of step 3: (R)-Mevalonate => (R)-Mevalonate 3-phosphate. Reaction R10779. No gene is listed for this step.
8. (R)-Mevalonate 3-phosphate => (R)-Mevalonate 3,5-bisphosphate. Reaction R10780. No gene is listed for this step.
9. (R)-Mevalonate 3,5-bisphosphate => Isopentenyl phosphate. Reaction R10781. No gene is listed for this step.
10. Isopentenyl phosphate => Isopentenyl diphosphate. ATP + Isopentenyl phosphate <=> ADP + Isopentenyl diphosphate (R10093, EC 2.7.4.26). Catalysed by isopentenyl phosphate kinase: ACAM_1109.
11. Isopentenyl diphosphate <=> Dimethylallyl diphosphate (R01123, EC 5.3.3.2). Catalysed by isopentenyl-diphosphate Delta-isomerase: fni (ACAM_1108).

## C10-C20 isoprenoid biosynthesis, bacteria (module M00364, complete in this genome)
1. Dimethylallyl diphosphate + Isopentenyl diphosphate => Geranyl diphosphate. Dimethylallyl diphosphate + Isopentenyl diphosphate <=> Diphosphate + Geranyl diphosphate (R01658, EC 2.5.1.1). Catalysed by geranylgeranyl diphosphate synthase, type I: fgs (ACAM_1107).
2. Geranyl diphosphate + Isopentenyl diphosphate => trans,trans-Farnesyl diphosphate. Geranyl diphosphate + Isopentenyl diphosphate <=> Diphosphate + trans,trans-Farnesyl diphosphate (R02003, EC 2.5.1.10). Catalysed by geranylgeranyl diphosphate synthase, type I: fgs.
3. trans,trans-Farnesyl diphosphate + Isopentenyl diphosphate => Geranylgeranyl diphosphate. trans,trans-Farnesyl diphosphate + Isopentenyl diphosphate <=> Diphosphate + Geranylgeranyl diphosphate (R02061, EC 2.5.1.29). Catalysed by geranylgeranyl diphosphate synthase, type I: fgs.

## Further reactions
* Geranylgeranyl diphosphate => tritrans,heptacis-Undecaprenyl diphosphate. Geranylgeranyl diphosphate + 7 Isopentenyl diphosphate <=> 7 Diphosphate + tritrans,heptacis-Undecaprenyl diphosphate (R09730, EC 2.5.1.89). Catalysed by tritrans,polycis-undecaprenyl-diphosphate synthase [geranylgeranyl-diphosphate specific]: uppS (ACAM_0874).

## Compounds on the reference map, across all species
Pyruvate; Acetyl-CoA; D-Glyceraldehyde 3-phosphate; Isopentenyl diphosphate; Dimethylallyl diphosphate; Acetoacetyl-CoA; Geranyl diphosphate; Geranylgeranyl diphosphate; (S)-3-Hydroxy-3-methylglutaryl-CoA; (R)-Mevalonate; trans,trans-Farnesyl diphosphate; (R)-5-Phosphomevalonate; (2E,6E)-Farnesol; (R)-5-Diphosphomevalonate; all-trans-Hexaprenyl diphosphate; cis-1,4-Polyisoprene; 2-trans,6-trans-Farnesal; all-trans-Nonaprenyl diphosphate; all-trans-Octaprenyl diphosphate; all-trans-Heptaprenyl diphosphate; Protein C-terminal S-farnesyl-L-cysteine; di-trans,poly-cis-Undecaprenyl diphosphate; Protein C-terminal S-farnesyl-L-cysteine methyl ester; Phytyl diphosphate; ditrans,polycis-Polyprenyl diphosphate; Polyprenol; 2-C-Methyl-D-erythritol 4-phosphate; 4-(Cytidine 5'-diphospho)-2-C-methyl-D-erythritol; 2-Phospho-4-(cytidine 5'-diphospho)-2-C-methyl-D-erythritol; 1-Deoxy-D-xylulose 5-phosphate; 2-C-Methyl-D-erythritol 2,4-cyclodiphosphate; 1-Hydroxy-2-methyl-2-butenyl 4-diphosphate; Isoprene; 2-cis,6-trans-Farnesyl diphosphate; all-trans-Decaprenyl diphosphate; trans,octacis-Decaprenyl diphosphate; Farnesylcysteine; 2-cis,6-cis-Farnesyl diphosphate; tritrans,heptacis-Undecaprenyl diphosphate; trans,polycis-Polyprenyl diphosphate; S-Farnesyl protein; trans,trans-Farnesyl phosphate; Isopentenyl phosphate; (R)-Mevalonate 3-phosphate; (R)-Mevalonate 3,5-bisphosphate; trans-Anhydromevalonate 5-phosphate

## Modules complete in this genome
* C10-C20 isoprenoid biosynthesis, bacteria (M00364)
* C10-C20 isoprenoid biosynthesis, archaea (M00365)
* C5 isoprenoid biosynthesis, mevalonate pathway, archaea (M00849)

## Related pathways
* Glycolysis / Gluconeogenesis; Ubiquinone and other terpenoid-quinone biosynthesis; Cysteine and methionine metabolism
